Fatty acid beta-oxidation in Myotis lucifugus

Class: Lipid metabolism. Proteins placed by automatic annotation (unreviewed entries).

Member: carnitine O-palmitoyltransferase (EC 2.3.1.21). Genes: CPT1B (G1PGH3), CPT1A (G1PWS2)
  (R)-carnitine + hexadecanoyl-CoA = O-hexadecanoyl-(R)-carnitine + CoA [RHEA:12661]
Member: carnitine O-palmitoyltransferase (EC 2.3.1.21); carnitine O-octanoyltransferase (EC 2.3.1.137). Genes: CPT2 (G1NXU5)
  (R)-carnitine + hexadecanoyl-CoA = O-hexadecanoyl-(R)-carnitine + CoA [RHEA:12661]
  octanoyl-CoA + (R)-carnitine = O-octanoyl-(R)-carnitine + CoA [RHEA:17177]
  4,8-dimethylnonanoyl-CoA + (R)-carnitine = O-4,8-dimethylnonanoyl-(R)-carnitine + CoA [RHEA:44860]
  (5Z)-tetradecenoyl-CoA + (R)-carnitine = O-(5Z)-tetradecenoyl-(R)-carnitine + CoA [RHEA:44852]
  (9Z)-tetradecenoyl-CoA + (R)-carnitine = O-(9Z)-tetradecenoyl-(R)-carnitine + CoA [RHEA:44848]
  decanoyl-CoA + (R)-carnitine = O-decanoyl-(R)-carnitine + CoA [RHEA:44828]
  (R)-carnitine + octadecanoyl-CoA = O-octadecanoyl-(R)-carnitine + CoA [RHEA:44840]
  (R)-carnitine + (9Z)-octadecenoyl-CoA = O-(9Z)-octadecenoyl-(R)-carnitine + CoA [RHEA:44856]
  eicosanoyl-CoA + (R)-carnitine = O-eicosanoyl-(R)-carnitine + CoA [RHEA:44844]
  dodecanoyl-CoA + (R)-carnitine = O-dodecanoyl-R-carnitine + CoA [RHEA:40279]
  tetradecanoyl-CoA + (R)-carnitine = O-tetradecanoyl-(R)-carnitine + CoA [RHEA:44832]
Member: carnitine O-octanoyltransferase (EC 2.3.1.137). Genes: CROT (G1PJ24)
  octanoyl-CoA + (R)-carnitine = O-octanoyl-(R)-carnitine + CoA [RHEA:17177]
  4,8-dimethylnonanoyl-CoA + (R)-carnitine = O-4,8-dimethylnonanoyl-(R)-carnitine + CoA [RHEA:44860]
Member: 3-hydroxyacyl-CoA dehydrogenase (EC 1.1.1.35); enoyl-CoA hydratase (EC 4.2.1.17); Delta(3)-Delta(2)-enoyl-CoA isomerase (EC 5.3.3.8). Genes: EHHADH (G1P2R8)
  a (3S)-3-hydroxyacyl-CoA + NAD(+) = a 3-oxoacyl-CoA + NADH + H(+) [RHEA:22432]
  a 4-saturated-(3S)-3-hydroxyacyl-CoA = a (3E)-enoyl-CoA + H2O [RHEA:20724]
  a (3E)-enoyl-CoA = a 4-saturated (2E)-enoyl-CoA [RHEA:45228]
  a (3Z)-enoyl-CoA = a 4-saturated (2E)-enoyl-CoA [RHEA:45900]
  (3S)-hydroxyhexadecanoyl-CoA + NAD(+) = 3-oxohexadecanoyl-CoA + NADH + H(+) [RHEA:31159]
  (3S)-hydroxyhexanoyl-CoA = (2E)-hexenoyl-CoA + H2O [RHEA:30547]
  (3S)-hydroxydecanoyl-CoA = (2E)-decenoyl-CoA + H2O [RHEA:31191]
  (3S)-hydroxydecanoyl-CoA + NAD(+) = 3-oxodecanoyl-CoA + NADH + H(+) [RHEA:31187]
  (3E)-decenoyl-CoA = (2E)-decenoyl-CoA [RHEA:45752]
  (3E)-hexenoyl-CoA = (2E)-hexenoyl-CoA [RHEA:45736]
  (3S)-hydroxyhexadecanoyl-CoA = (2E)-hexadecenoyl-CoA + H2O [RHEA:31163]
  (3E,5Z)-tetradecadienoyl-CoA = (2E,5Z)-tetradecadienoyl-CoA [RHEA:47464]
  (3E,5Z)-octadienoyl-CoA = (2E,5Z)-octadienoyl-CoA [RHEA:49932]
  (3Z)-hexenoyl-CoA = (2E)-hexenoyl-CoA [RHEA:45748]
  (2E)-hexadecenedioyl-CoA + H2O = (3S)-hydroxyhexadecanedioyl-CoA [RHEA:40259]
  (2S,3S)-3-hydroxy-2-methylbutanoyl-CoA = (2E)-2-methylbut-2-enoyl-CoA + H2O [RHEA:31119]
  (3S)-hydroxyhexadecanedioyl-CoA + NAD(+) = 3-oxohexadecanedioyl-CoA + NADH + H(+) [RHEA:40267]
Member: enoyl-CoA hydratase 2 (EC 4.2.1.119); (3R)-hydroxyacyl-CoA dehydrogenase (EC 1.1.1.n12); 3alpha,7alpha,12alpha-trihydroxy-5beta-cholest-24-enoyl-CoA hydratase (EC 4.2.1.107). Genes: HSD17B4 (G1PDM9)
  a (3R)-3-hydroxyacyl-CoA = a (2E)-enoyl-CoA + H2O [RHEA:26526]
  a (3R)-3-hydroxyacyl-CoA + NAD(+) = a 3-oxoacyl-CoA + NADH + H(+) [RHEA:32711]
  (3R)-hydroxyoctanoyl-CoA + NAD(+) = 3-oxooctanoyl-CoA + NADH + H(+) [RHEA:40191]
  (3R)-3-hydroxydecanoyl-CoA + NAD(+) = 3-oxodecanoyl-CoA + NADH + H(+) [RHEA:45832]
  (3R)-3-hydroxydecanoyl-CoA = (2E)-decenoyl-CoA + H2O [RHEA:45992]
  (24R,25R)-3alpha,7alpha,12alpha,24-tetrahydroxy-5beta-cholestan-26-oyl-CoA = (24E)-3alpha,7alpha,12alpha-trihydroxy-5beta-cholest-24-en-26-oyl-CoA + H2O [RHEA:18933]
  (24R,25R)-3alpha,7alpha,12alpha,24-tetrahydroxy-5beta-cholestan-26-oyl-CoA + NAD(+) = 3alpha,7alpha,12alpha-trihydroxy-24-oxo-5beta-cholestan-26-oyl-CoA + NADH + H(+) [RHEA:47088]
  (3R)-hydroxyhexadecanoyl-CoA + NAD(+) = 3-oxohexadecanoyl-CoA + NADH + H(+) [RHEA:40243]
  (3R)-hydroxyhexadecanoyl-CoA = (2E)-hexadecenoyl-CoA + H2O [RHEA:39159]
  (2E)-octenoyl-CoA + H2O = (3R)-hydroxyoctanoyl-CoA [RHEA:40187]
  (2E)-hexadecenedioyl-CoA + H2O = (3R)-hydroxyhexadecanedioyl-CoA [RHEA:40255]
  (3R)-hydroxyhexadecanedioyl-CoA + NAD(+) = 3-oxohexadecanedioyl-CoA + NADH + H(+) [RHEA:40263]
Member. Genes: Q4PLW6
  4,8-dimethylnonanoyl-CoA + (R)-carnitine = O-4,8-dimethylnonanoyl-(R)-carnitine + CoA [RHEA:44860]
Member. Genes: ECH1 (G1NUH0)
  (3E,5Z)-octadienoyl-CoA = (2E,4E)-octadienoyl-CoA [RHEA:45244]
  (3E,5Z,8Z,11Z,14Z)-eicosapentaenoyl-CoA = (2E,4E,8Z,11Z,14Z)-eicosapentaenoyl-CoA [RHEA:45224]
Other members. Genes: LOC102423886 (G1PW38)
